Organism: Candidatus Organicella extenuata, genome GCA_030867835.1 (Verrucomicrobiota); 5 of 67 orthologous groups of one pathway present.

- TsaD, tRNA A37 threonylcarbamoyltransferase TsaD (COG0533; EC 2.3.1.234): QTO32_00510 (WMI30394.1, 309 aa)
- MnmA, tRNA U34 2-thiouridine synthase MnmA/TrmU, contains the PP-loop ATPase domain (COG0482; EC 2.8.1.13): QTO32_00375 (WMI30525.1, 340 aa)
- MnmE, tRNA U34 5-carboxymethylaminomethyl modifying GTPase MnmE/TrmE (COG0486): QTO32_00650 (WMI30419.1, 460 aa)
- MnmG, tRNA U34 5-carboxymethylaminomethyl modifying enzyme MnmG/GidA (COG0445): QTO32_00645 (WMI30418.1, 545 aa)
- TilS, tRNA(Ile)-lysidine synthase TilS/MesJ or tRNA-C32 2-thiocytidine synthase TtcA (COG0037; EC 6.3.4.19;EC 2.8.1.-): QTO32_00390 (WMI30528.1, 259 aa)
Not found in this genome: DusA (COG0042), MiaA (COG0324), MiaB (COG0621), MiaE (COG4445), TsaB (COG1214), TsaC (COG0009), TsaE (COG0802), TcdA (COG1179), Bud32 (COG3642), Pcc1 (COG2892), Trm11 (COG1041), TrmB (COG0220), TrmD (COG0336), MnmC (COG4121), PcnB (COG0617), QueA (COG0809), QueC (COG0603), QueD (COG0720), QueE (COG0602), QueFC (COG0780), QueG (COG1600), CCA1 (COG1746), Cgi121 (COG1617), Gcd14 (COG2519), Pus10 (COG1258), SEN2 (COG1676), SelU (COG2603), SpoU (COG0566), TadA (COG0590), Tan1 (COG1818), RluF (COG1187), Tgt (COG0343), Thg1 (COG4021), TiaS (COG1571), TmcA (COG1444), TmcAL (COG1323), Trl1 (COG5324), Trm4 (COG0144), Trm5 (COG2520), Trm7 (COG0293), TrmA (COG2265), TrmFO (COG1206), TrmJ (COG0565), Dcm (COG0270), CmoB (COG0500), CmoM (COG2227), TapT (COG1187), TrmK (COG2384), TrmL (COG0219), TrmN6 (COG4123), TrmO (COG1720), TrmR (COG4122), TrmY (COG1901), Trm1 (COG1867), Trm10 (COG2419), Trm14 (COG0116), TruA (COG0101), TruB (COG0130), TruD (COG0585), Tyw1 (COG0731), Tyw3 (COG1590),  (COG2117)

Pathway or system: tRNA modification.
